# Benzoate degradation - Aminobacterium sp. MB27-C1
KEGG pathway amiz00362
Organism: Aminobacterium sp. MB27-C1 (Prokaryotes > Bacteria > Synergistota > Aminobacterium)
Genes are placed on KEGG's reference pathway by orthology. The organism may not use every step.
Class: Metabolism > Xenobiotics biodegradation and metabolism

[Reactions]
2-Hydroxymuconate <=> gamma-Oxalocrotonate (R03966, EC 5.3.2.6). Catalysed by 4-oxalocrotonate tautomerase: RBH88_04060.
3-Carboxy-cis,cis-muconate => 2-Carboxy-2,5-dihydro-5-oxofuran-2-acetate. 2-Carboxy-2,5-dihydro-5-oxofuran-2-acetate <=> 3-Carboxy-cis,cis-muconate (R03307, EC 5.5.1.2). Catalysed by 3-carboxy-cis,cis-muconate cycloisomerase: purB (RBH88_10260).
Acetoacetyl-CoA => Acetyl-CoA. 2 Acetyl-CoA <=> CoA + Acetoacetyl-CoA (R00238, EC 2.3.1.9). Catalysed by acetyl-CoA C-acetyltransferase: RBH88_04240.
Glutaconyl-1-CoA => Crotonoyl-CoA. Glutaconyl-1-CoA <=> Crotonoyl-CoA + CO2 (R03028, EC 1.3.8.6, 7.2.4.5). Catalysed by carboxybiotin decarboxylase: RBH88_01880, RBH88_05650, RBH88_09455; glutaconyl-CoA/methylmalonyl-CoA decarboxylase subunit gamma: RBH88_05645, RBH88_09460.
